Enzyme classification > EC_5 isomerases > EC_5.4 intramolecular transferase
Brassica rapa, MapMan bin assignment (PLAZA 5.0)

Identifier: 50.5.4
Parent bin: Enzyme classification > EC_5 isomerases

Genes assigned to this bin (4):
BraA03t11619Z BraA06t24844Z BraA07t31787Z BraA08t35346Z
